Organism: Pasteurella testudinis DSM 23072. Proteins placed by automatic annotation (unreviewed entries).

Sub-pathway: UDP-N-acetyl-alpha-D-glucosamine from N-acetyl-alpha-D-glucosamine 1-phosphate
Step 1 of 1: UDP-N-acetylglucosamine diphosphorylase (EC 2.7.7.23); glucosamine-1-phosphate N-acetyltransferase (EC 2.3.1.157). Genes: glmU (SAMN05660772_00450, A0A1W1UF52)
  N-acetyl-alpha-D-glucosamine 1-phosphate + UTP + H(+) = UDP-N-acetyl-alpha-D-glucosamine + diphosphate [RHEA:13509]
  alpha-D-glucosamine 1-phosphate + acetyl-CoA = N-acetyl-alpha-D-glucosamine 1-phosphate + CoA + H(+) [RHEA:13725]

Pathway: UDP-N-acetyl-alpha-D-glucosamine biosynthesis (nucleotide-sugar biosynthesis) in Pasteurella testudinis DSM 23072.
